Organism: Eucalyptus grandis

Inferred computationally, by protein orthology, from the curated rice pathway; names of forms and residue numbers follow that pathway's proteins.

Steps (the source gives no order; links and order are inferred where one step's product is used by another):

(1) Expression of OsTB1
Outputs: LOC104421453
Compartment: nucleoplasm
Positive regulators: Homologues of IPA1 (SPL14)
Where:
  Homologues of IPA1 (SPL14) = any of EUGRSUZ_K01828, LOC104445761
Follows, from another pathway: Strigolactone signaling
Followed by: step 2

(2) HOX12/OsGT1 transcription in seedling
Outputs: Homologues of HOX12/ OsGT1
Compartment: nucleoplasm
Positive regulators: LOC104421453
Where:
  Homologues of HOX12/ OsGT1 = any of HOX12/ OsGT1 (LOC104419765), HOX12/ OsGT1 (LOC104456860)
Followed by: step 3

(3) Expression of EUI1
Outputs: Homologues of CYP714D1/EUI1
Compartment: endoplasmic reticulum membrane
Positive regulators: Homologues of HOX12/ OsGT1 [nucleoplasm]
Where:
  Homologues of CYP714D1/EUI1 = any of CYP714D1/EUI1 (LOC104420964), CYP714D1/EUI1 (EUGRSUZ_K01307)
Followed by: step 4

(4) deactivation (epoxydation) of GA4 by EUI1
Equation: GA4 [cytosol] → 16alpha,17-epoxy GA4
Catalysed by: Homologues of CYP714D1/EUI1 [endoplasmic reticulum membrane], monooxygenase activity
Where:
  GA4 = gibberellin A4

(5) Transcription of DWARF 14 (D14)
Outputs: Homologues of DWARF14 (D14)
Compartment: nucleoplasm
Where:
  Homologues of DWARF14 (D14) = any of LOC104448065, LOC104449264

(6) Expression of DWARF3
Outputs: LOC104424998
Compartment: nucleoplasm
Leads on, in another pathway, to: DWARF3 (D3) [nucleoplasm]->D53/D3 complex [nucleoplasm]

(7) Positive regulation of ABA biosynthesis enzyme NCED1
Outputs: Homologues of NCED1
Compartment: plastid
Where:
  Homologues of NCED1 = any of NCED1 (LOC104444180), NCED1 (LOC104442316)

Participating genes (12): EUGRSUZ_K01307, EUGRSUZ_K01828, LOC104419765, LOC104420964, LOC104421453, LOC104424998, LOC104442316, LOC104444180, LOC104445761, LOC104448065, LOC104449264, LOC104456860

These steps make up the pathway: Strigolactone-mediated axillary bud dormancy and suppression of tillering
Plant Reactome R-EGR-9924511; GO: gravitropism (GO:0009630)

Part of: Shoot gravitropism: development, growth, and architecture of shoot in response to gravity